Pathway: Fructose and mannose metabolism - Hypericibacter adhaerens
KEGG pathway hadh00051
Organism: Hypericibacter adhaerens (Prokaryotes > Bacteria > Alphaproteobacteria > Hypericibacter)
Genes are placed on KEGG's reference pathway by orthology. The organism may not use every step.
Class: Metabolism > Carbohydrate metabolism

GDP-Man biosynthesis, Fru-6P => GDP-Man (module M01000, complete in this genome)
Step 1: D-Fructose 6-phosphate <=> D-Mannose 6-phosphate. D-Mannose 6-phosphate <=> D-Fructose 6-phosphate (R00772, EC 5.3.1.8). Catalysed by mannose-1-phosphate guanylyltransferase / mannose-6-phosphate isomerase: FRZ61_37540.
Step 2: D-Mannose 6-phosphate <=> D-Mannose 1-phosphate (R01818, EC 5.4.2.8). Catalysed by phosphomannomutase: FRZ61_13840.
Step 3: D-Mannose 1-phosphate => GDP-mannose. GTP + D-Mannose 1-phosphate <=> Diphosphate + GDP-mannose (R00885, EC 2.7.7.13). Catalysed by mannose-1-phosphate guanylyltransferase / mannose-6-phosphate isomerase: FRZ61_37540.

GDP-L-Fuc biosynthesis, GDP-Man => GDP-L-Fuc (module M01016, complete in this genome)
Step 1: GDP-mannose => GDP-4-dehydro-6-deoxy-D-mannose. GDP-mannose <=> GDP-4-dehydro-6-deoxy-D-mannose + H2O (R00888, EC 4.2.1.47). Catalysed by GDPmannose 4,6-dehydratase: gmd (FRZ61_08280).
Step 2: GDP-4-dehydro-6-deoxy-D-mannose => GDP-L-fucose. GDP-L-fucose + NADP+ <=> GDP-4-dehydro-6-deoxy-D-mannose + NADPH + H+ (R05692, EC 1.1.1.271). Catalysed by GDP-L-fucose synthase: fcl (FRZ61_08290).

Further reactions
* D-Fructose => D-Fructose 6-phosphate. ATP + D-Fructose <=> ADP + D-Fructose 6-phosphate (R00760, EC 2.7.1.4). Catalysed by fructokinase: FRZ61_30540.
* D-Fructose 6-phosphate => D-Fructose 1,6-bisphosphate. ATP + D-Fructose 6-phosphate <=> ADP + D-Fructose 1,6-bisphosphate (R00756, EC 2.7.1.11). Catalysed by ATP-dependent phosphofructokinase / diphosphate-dependent phosphofructokinase: pfkA (FRZ61_39850).
* D-Fructose 1,6-bisphosphate => D-Fructose 6-phosphate. D-Fructose 1,6-bisphosphate + H2O <=> D-Fructose 6-phosphate + Orthophosphate (R00762, EC 3.1.3.11). Catalysed by fructose-1,6-bisphosphatase II / sedoheptulose-1,7-bisphosphatase: gplX (FRZ61_25550).
* D-Fructose 6-phosphate <=> D-Fructose 1,6-bisphosphate. Diphosphate + D-Fructose 6-phosphate <=> Orthophosphate + D-Fructose 1,6-bisphosphate (R00764, EC 2.7.1.90). Catalysed by ATP-dependent phosphofructokinase / diphosphate-dependent phosphofructokinase: pfkA.
* D-Fructose 1,6-bisphosphate <=> D-Glyceraldehyde 3-phosphate. D-Fructose 1,6-bisphosphate <=> Glycerone phosphate + D-Glyceraldehyde 3-phosphate (R01068, EC 4.1.2.13). Catalysed by fructose-bisphosphate aldolase, class I: FRZ61_39580; fructose-bisphosphate aldolase / 2-amino-3,7-dideoxy-D-threo-hept-6-ulosonate synthase: FRZ61_25400.
* D-Glyceraldehyde 3-phosphate <=> Glycerone phosphate (R01015, EC 5.3.1.1). Catalysed by triosephosphate isomerase (TIM): tpiA (FRZ61_22330).
* D-Fructose 1-phosphate <=> Glycerone phosphate + D-Glyceraldehyde (R02568, EC 4.1.2.13). Catalysed by fructose-bisphosphate aldolase, class I: FRZ61_39580; fructose-bisphosphate aldolase / 2-amino-3,7-dideoxy-D-threo-hept-6-ulosonate synthase: FRZ61_25400.
* D-Mannose => D-Mannose 6-phosphate. Protein N(pi)-phospho-L-histidine + D-Mannose <=> Protein histidine + D-Mannose 6-phosphate (R02630, EC 2.7.1.191). Catalysed by mannose PTS system EIIA component: FRZ61_01670.
* GDP-mannose => GDP-D-mannuronate. GDP-mannose + H2O + 2 NAD+ <=> GDP-D-mannuronate + 2 NADH + 2 H+ (R00880, EC 1.1.1.132). Catalysed by GDP-mannose 6-dehydrogenase: algD (FRZ61_03380).
* L-Rhamnonate => 2-Dehydro-3-deoxy-L-rhamnonate. L-Rhamnonate <=> 2-Dehydro-3-deoxy-L-rhamnonate + H2O (R03774, EC 4.2.1.90). Catalysed by L-rhamnonate dehydratase: FRZ61_45000.
* 2-Dehydro-3-deoxy-L-rhamnonate => 2,4-Diketo-3-deoxy-L-fuconate. 2-Dehydro-3-deoxy-L-rhamnonate + NAD+ <=> 2,4-Diketo-3-deoxy-L-fuconate + NADH + H+ (R11339, EC 1.1.1.401). Catalysed by 2-dehydro-3-deoxy-L-rhamnonate dehydrogenase (NAD+): fabG (FRZ61_45110).
* 2,4-Diketo-3-deoxy-L-fuconate => (S)-Lactate. 2,4-Diketo-3-deoxy-L-fuconate + H2O <=> (S)-Lactate + Pyruvate (R10691, EC 3.7.1.26). Catalysed by 2,4-didehydro-3-deoxy-L-rhamnonate hydrolase: FRZ61_45090.
* D-Sorbitol <=> D-Fructose. D-Sorbitol + NAD+ <=> D-Fructose + NADH + H+ (R00875, EC 1.1.1.14). Catalysed by L-iditol 2-dehydrogenase: adh (FRZ61_25410).
* L-Fuculose 1-phosphate => (S)-Lactaldehyde + Glycerone phosphate. L-Fuculose 1-phosphate <=> Glycerone phosphate + (S)-Lactaldehyde (R02262, EC 4.1.2.17). Catalysed by L-fuculose-phosphate aldolase: FRZ61_03260, FRZ61_10510.
* D-Allose 6-phosphate <=> D-Allulose 6-phosphate (R09030, EC 5.3.1.6). Catalysed by ribose 5-phosphate isomerase B: FRZ61_26540.
* L-Fucose => L-Fucono-1,5-lactone. L-Fucose + NAD+ <=> L-Fucono-1,5-lactone + NADH + H+ (R08926, EC 1.1.1.122). Catalysed by D-threo-aldose 1-dehydrogenase: FRZ61_39140.
* 2-Dehydro-3-deoxy-L-fuconate => 2,4-Diketo-3-deoxy-L-fuconate. 2-Dehydro-3-deoxy-L-fuconate + NAD+ <=> 2,4-Diketo-3-deoxy-L-fuconate + NADH + H+ (R10690, EC 1.1.1.434). Catalysed by 2-dehydro-3-deoxy-L-fuconate 4-dehydrogenase: FRZ61_45120.

Modules complete in this genome
* GDP-L-Fuc biosynthesis, GDP-Man => GDP-L-Fuc (M01016)
* GDP-Man biosynthesis, Fru-6P => GDP-Man (M01000)
